Organism: Vreelandella sulfidaeris. Proteins placed by automatic annotation (unreviewed entries).

Member: pyruvate, water dikinase (EC 2.7.9.2). Genes: DQ400_10175 (A0A365TPF8)
  pyruvate + ATP + H2O = phosphoenolpyruvate + AMP + phosphate + 2 H(+) [RHEA:11364]
Member: glucose-6-phosphate isomerase (EC 5.3.1.9). Genes: pgi (DQ400_16735, A0A365TJ89), pgi (DQ400_02710, A0A365TU86), pgi (DQ400_03030, A0A365TV72)
  alpha-D-glucose 6-phosphate = beta-D-fructose 6-phosphate [RHEA:11816]
Member: triose-phosphate isomerase (EC 5.3.1.1). Genes: tpiA (DQ400_10485, A0A365TN06)
  D-glyceraldehyde 3-phosphate = dihydroxyacetone phosphate [RHEA:18585]
Member: phosphoenolpyruvate carboxykinase (ATP) (EC 4.1.1.49). Genes: pckA (DQ400_03225, A0A365TUJ2)
  oxaloacetate + ATP = phosphoenolpyruvate + ADP + CO2 [RHEA:18617]

Pathway: gluconeogenesis (carbohydrate biosynthesis) in Vreelandella sulfidaeris.
